Organism: Canis lupus familiaris
Source: Rat Genome Database Pathway Ontology annotations
Evidence codes: ISO sequence orthology

Genes annotated directly (1):
- CYP4A37 (cytochrome P450 4A37): ISO PMID:10362749

Genes annotated directly: ISO from SMPDB (5):
ELOVL4, ELOVL5, FADS1, FADS2, PLA2G4B

Pathway: linoleic acid metabolic pathway
Those enzymatic reactions involved in the synthesis, utilization or degradation of linoleic acid - an unsaturated omega-6 fatty acid. Linoleic acid is an essential fatty acid that humans and other animals cannot synthesize and must obtain from diet.
Identifier: PW:0000523
Parent terms: is a fatty acid metabolic pathway
